GABA shunt in Cladosiphon okamuranus
Subsystem of cokagem C.okamuranus carotenoid curated, a genome-scale metabolic model of Cladosiphon okamuranus. It holds 3 reactions and 3 genes.

- 2-oxoglutarate + 4-aminobutanoate <=> succinate semialdehyde + L-glutamate in the cytosol. 4-Aminobutanoate:2-oxoglutarate aminotransferase, encoded by g4465.t1.
- H+ + L-glutamate => 4-aminobutanoate + CO2 in the cytosol. L-Glutamate 1-carboxy-lyase, encoded by g7375.t1.
- succinate semialdehyde + H2O + NAD+ => 2 H+ + succinate + NADH in the cytosol. succinate-semialdehyde dehydrogenase (NAD+), encoded by g5640.t1.